L-proline biosynthesis in Wenzhouxiangella sediminis

Class: Amino-acid biosynthesis. Proteins placed by automatic annotation (unreviewed entries).

Sub-pathway: L-proline from L-glutamate 5-semialdehyde
Step 1 of 1: pyrroline-5-carboxylate reductase (EC 1.5.1.2). Genes: proC (DZC52_10755, A0A3E1K7C1)
  L-proline + NADP(+) = (S)-1-pyrroline-5-carboxylate + NADPH + 2 H(+) [RHEA:14109]
  L-proline + NAD(+) = (S)-1-pyrroline-5-carboxylate + NADH + 2 H(+) [RHEA:14105]
